A KEGG organism pathway
Organism: Peromyscus maniculatus bairdii (prairie deer mouse) (Eukaryotes > Animals > Mammals > Rodents)
The steps and any description are KEGG's general ones. This genome's genes are matched to them by orthology.
Only part of this genome's gene assignments is listed here.

Interactions and regulation (reference wiring, genes placed by orthology):
Key: -> activation, -| inhibition, => induced expression, =| repressed expression, --- binding, -+- dissociation, ..> indirect effect, -/- lost interaction, ... state change.
Acetylcholine -> Chrm3
Chrm3 -> Gnaq
Gnaq -> Plcb3 group (Plcb3, Plcb2, Plcb4, Plcb1)
Plcb3 group -> Diacylglycerol; D-myo-Inositol 1,4,5-trisphosphate
Diacylglycerol -> Prkca/Prkcb/Prkcg
D-myo-Inositol 1,4,5-trisphosphate -> Itpr1/Itpr2
Cck is linked to Cckar (relation type not given)
Cckar -> Gnaq
Cckar -> Bst1/143267593 [CD38] (indirect effect)
Bst1/143267593 [CD38] -> Cyclic ADP-ribose; Nicotinic acid adenine dinucleotide phosphate
Cyclic ADP-ribose -> Ryr2
Nicotinic acid adenine dinucleotide phosphate -> Tpcn2
Calcium cation ..> Kcnq1
Calcium cation -> Kcnma1
Calcium cation -> Ryr2
Adcy1 group (Adcy1, Adcy2, Adcy3, Adcy4, Adcy5, Adcy6, Adcy7, Adcy8, Adcy9) -> 3',5'-Cyclic AMP
3',5'-Cyclic AMP -> Kcnma1; Cftr (indirect effect)

Genes:
Pla2g2c (102907132): (RefSeq) putative inactive group IIC secretory phospholipase A2 [K01047; EC 3.1.1.4]
Pla2g2f (102907438): (RefSeq) group IIF secretory phospholipase A2 [K01047; EC 3.1.1.4]
Pla2g5 (102908037): (RefSeq) phospholipase A2 group V isoform X4 [K01047; EC 3.1.1.4]
102908132: secretory phospholipase A2 [K01047; EC 3.1.1.4]
Pla2g2a (102908346): (RefSeq) phospholipase A2, membrane associated [K01047; EC 3.1.1.4]
Pla2g2e (102908664): (RefSeq) group IIE secretory phospholipase A2 isoform X2 [K01047; EC 3.1.1.4]
Pla2g12a (102909227): (RefSeq) group XIIA secretory phospholipase A2 [K01047; EC 3.1.1.4]
Pla2g1b (102912001): (RefSeq) phospholipase A2 [K01047; EC 3.1.1.4]
Pla2g12b (102916608): (RefSeq) group XIIB secretory phospholipase A2-like protein isoform X1 [K01047; EC 3.1.1.4]
Pla2g3 (102918330): (RefSeq) group 3 secretory phospholipase A2 [K01047; EC 3.1.1.4]
102919711: group 10 secretory phospholipase A2 [K01047; EC 3.1.1.4]
Pla2g2d (143266729): secretory phospholipase A2 [K01047; EC 3.1.1.4]
143270483: secretory phospholipase A2 [K01047; EC 3.1.1.4]
143270486: secretory phospholipase A2 [K01047; EC 3.1.1.4]
143270490: secretory phospholipase A2 [K01047; EC 3.1.1.4]
143270491: phospholipase A2-like isoform X1 [K01047; EC 3.1.1.4]
143270634: secretory phospholipase A2 [K01047; EC 3.1.1.4]
102904345: alpha-amylase 1 [K01176; EC 3.2.1.1]
102915875: pancreatic alpha-amylase 2a5 [K01176; EC 3.2.1.1]
143267593: ADP-ribosyl cyclase/cyclic ADP-ribose hydrolase 1-like [K01242; EC 3.2.2.6, 2.4.99.20]
Cpb1 (102911874): carboxypeptidase B [K01291; EC 3.4.17.2]
Cpa2 (102904555): carboxypeptidase A2 [K01298; EC 3.4.17.15]
Cpb2 (102923043): carboxypeptidase B2 [K01300; EC 3.4.17.20]
Cela3b (102922381): pancreatic endopeptidase E [K01345; EC 3.4.21.70]
102921514: pancreatic elastase II [K01346; EC 3.4.21.71]
Fxyd2 (107402798): sodium/potassium-transporting ATPase subunit gamma (FXYD domain-containing ion transport regulator 2) [K01538]
Atp1a2 (102904591): sodium/potassium-transporting ATPase subunit alpha-2 [K01539; EC 7.2.2.13]
Atp1a4 (102905089): sodium/potassium-transporting ATPase subunit alpha-4 [K01539; EC 7.2.2.13]
Atp1a3 (102915193): sodium/potassium-transporting ATPase subunit alpha-3 isoform X2 [K01539; EC 7.2.2.13]
Atp1a1 (102919622): sodium/potassium-transporting ATPase subunit alpha-1 [K01539; EC 7.2.2.13]
Atp1b1 (102913570): sodium/potassium-transporting ATPase subunit beta-1 [K01540]
Atp1b2 (102921702): sodium/potassium-transporting ATPase subunit beta-2 [K01540]
Atp1b4 (102925384): protein ATP1B4 [K01540]
Prkca (102912068): (RefSeq) protein kinase C alpha type isoform X1 [K02677; EC 2.7.11.13]
Chrm3 (102922162): muscarinic acetylcholine receptor M3 [K04131]
Cckar (102906779): cholecystokinin A receptor [K04194]
Rac1 (102918999): Ras-related C3 botulinum toxin substrate 1 [K04392]
Rhoa (102921238): Ras homolog gene family, member A [K04513]
Sctr (102907341): secretin receptor [K04588]
Gnaq (102910077): guanine nucleotide-binding protein G(q) subunit alpha [K04634]
Kcnq1 (102904108): potassium voltage-gated channel KQT-like subfamily member 1 [K04926]
Kcnma1 (102922085): potassium large conductance calcium-activated channel subfamily M alpha member 1 [K04936]
Itpr1 (102906226): inositol 1,4,5-triphosphate receptor type 1 [K04958]
Itpr2 (102915286): inositol 1,4,5-triphosphate receptor type 2 [K04959]
Ryr2 (102921545): ryanodine receptor 2 [K04962]
Trpc1 (102915759): transient receptor potential cation channel subfamily C member 1 [K04964]
Cftr (102925633): cystic fibrosis transmembrane conductance regulator [K05031; EC 5.6.1.6]
Cck (102907227): cholecystokinin [K05226]
Slc9a1 (102905139): solute carrier family 9 (sodium/hydrogen exchanger), member 1 [K05742]
Atp2b2 (102904198): P-type Ca2+ transporter type 2B [K05850; EC 7.2.2.10]
Atp2b3 (102906977): P-type Ca2+ transporter type 2B [K05850; EC 7.2.2.10]
Atp2b1 (102908558): P-type Ca2+ transporter type 2B [K05850; EC 7.2.2.10]
Atp2b4 (102918011): P-type Ca2+ transporter type 2B [K05850; EC 7.2.2.10]
Atp2a1 (102912889): P-type Ca2+ transporter type 2A [K05853; EC 7.2.2.10]
Atp2a2 (102916030): P-type Ca2+ transporter type 2A [K05853; EC 7.2.2.10]
Atp2a3 (102923049): P-type Ca2+ transporter type 2A [K05853; EC 7.2.2.10]
Plcb3 (102908345): phosphatidylinositol phospholipase C, beta [K05858; EC 3.1.4.11]
Plcb2 (102920318): phosphatidylinositol phospholipase C, beta [K05858; EC 3.1.4.11]
Plcb4 (102921461): phosphatidylinositol phospholipase C, beta [K05858; EC 3.1.4.11]
Plcb1 (102921769): phosphatidylinositol phospholipase C, beta [K05858; EC 3.1.4.11]
Rap1b (102919854): Ras-related protein Rap-1B [K07836]
Rab27b (102914481): Ras-related protein Rab-27B [K07886]
Rab8a (102911432): (RefSeq) ras-related protein Rab-8A [K07901]
Rab11a (102907843): Ras-related protein Rab-11A [K07904]
Adcy1 (102907490): adenylate cyclase 1 [K08041; EC 4.6.1.1]
Adcy2 (102910192): adenylate cyclase 2 [K08042; EC 4.6.1.1]
Adcy3 (102929035): adenylate cyclase 3 [K08043; EC 4.6.1.1]
Adcy4 (102916432): adenylate cyclase 4 [K08044; EC 4.6.1.1]
Adcy5 (102925762): adenylate cyclase 5 [K08045; EC 4.6.1.1]
Adcy6 (102911359): adenylate cyclase 6 [K08046; EC 4.6.1.1]
Adcy7 (102912717): adenylate cyclase 7 [K08047; EC 4.6.1.1]
Adcy8 (102916089): adenylate cyclase 8 [K08048; EC 4.6.1.1]
Adcy9 (102903436): adenylate cyclase 9 [K08049; EC 4.6.1.1]
Cpa1 (102905683): carboxypeptidase A1 [K08779; EC 3.4.17.1]
Cpa3 (102912200): carboxypeptidase A3 [K08780; EC 3.4.17.1]
Ctrl (102923731): chymotrypsin-like protease [K09632; EC 3.4.21.-]
Slc12a2 (102924964): solute carrier family 12 (sodium/potassium/chloride transporter), member 2 [K10951]
Cel (102924966): bile salt-stimulated lipase [K12298; EC 3.1.1.3, 3.1.1.13]
Slc4a4 (102910924): solute carrier family 4 (sodium bicarbonate cotransporter), member 4 [K13575]
Slc4a2 (102923793): solute carrier family 4 (anion exchanger), member 2 [K13855]
Pnliprp1 (102909280): pancreatic lipase-related protein 1 [K14074; EC 3.1.1.3]
102917942: pancreatic lipase-related protein 2 [K14075; EC 3.1.1.3]
Tpcn2 (102921955): two pore calcium channel protein 2 [K14077]
Bst1 (102927996): (RefSeq) ADP-ribosyl cyclase/cyclic ADP-ribose hydrolase 2 isoform X1 [K18152; EC 3.2.2.6, 2.4.99.20]
Ca2 (102915327): carbonic anhydrase 2 [K18245; EC 4.2.1.1]
Prkcb (102903918): (RefSeq) protein kinase C beta type isoform X2 [K19662; EC 2.7.11.13]
Prkcg (102916546): (RefSeq) protein kinase C gamma type isoform X1 [K19663; EC 2.7.11.13]

The pathway described above: Pancreatic secretion - Peromyscus maniculatus bairdii (prairie deer mouse)
KEGG pathway pmav04972
Class: Organismal Systems > Digestive system

The pancreas performs both exocrine and endocrine functions. The exocrine pancreas consists of two parts, the acinar and duct cells. The primary functions of pancreatic acinar cells are to synthesize and secrete digestive enzymes. Stimulation of the cell by secretagogues such as acetylcholine (ACh) and cholecystokinin (CCK) causes the generation of an intracellular Ca2+ signal. This signal, in turn, triggers the fusion of the zymogen granules with the apical plasma membrane, leading to the polarised secretion of the enzymes. The major task of pancreatic duct cells is the secretion of fluid and bicarbonate ions (HCO3-), which neutralize the acidity of gastric contents that enter the duodenum. An increase in intracellular cAMP by secretin is one of the major signals of pancreatic HCO3- secretion. Activation of the CFTR Cl- channel and the CFTR-dependent Cl-/HCO3- exchange activities is responsible for cAMP-induced HCO3- secretion.
